L-histidine biosynthesis in Flavobacterium alvei

Class: Amino-acid biosynthesis. Proteins placed by automatic annotation (unreviewed entries).

Sub-pathway: L-histidine from 5-phospho-alpha-D-ribose 1-diphosphate
Step 1 of 9: ATP phosphoribosyltransferase (EC 2.4.2.17). Genes: hisG (C3L50_11665, A0A2S5A965)
  1-(5-phospho-beta-D-ribosyl)-ATP + diphosphate = 5-phospho-alpha-D-ribose 1-diphosphate + ATP [RHEA:18473]
Step 3 of 9: phosphoribosyl-AMP cyclohydrolase (EC 3.5.4.19); phosphoribosyl-ATP diphosphatase (EC 3.6.1.31). Genes: hisI (C3L50_11705, A0A2S5A8V1)
  1-(5-phospho-beta-D-ribosyl)-5'-AMP + H2O = 1-(5-phospho-beta-D-ribosyl)-5-[(5-phospho-beta-D-ribosylamino)methylideneamino]imidazole-4-carboxamide [RHEA:20049]
  1-(5-phospho-beta-D-ribosyl)-ATP + H2O = 1-(5-phospho-beta-D-ribosyl)-5'-AMP + diphosphate + H(+) [RHEA:22828]
Step 4 of 9: 1-(5-phosphoribosyl)-5-[(5-phosphoribosylamino)methylideneamino]imidazole-4-carboxamide isomerase (EC 5.3.1.16). Genes: hisA (C3L50_11695, A0A2S5A860)
  1-(5-phospho-beta-D-ribosyl)-5-[(5-phospho-beta-D-ribosylamino)methylideneamino]imidazole-4-carboxamide = 5-[(5-phospho-1-deoxy-D-ribulos-1-ylimino)methylamino]-1-(5-phospho-beta-D-ribosyl)imidazole-4-carboxamide [RHEA:15469]
Step 5 of 9: imidazole glycerol-phosphate synthase (EC 4.3.2.10). Genes: hisF (C3L50_11700, A0A2S5A864)
  5-[(5-phospho-1-deoxy-D-ribulos-1-ylimino)methylamino]-1-(5-phospho-beta-D-ribosyl)imidazole-4-carboxamide + L-glutamine = D-erythro-1-(imidazol-4-yl)glycerol 3-phosphate + 5-amino-1-(5-phospho-beta-D-ribosyl)imidazole-4-carboxamide + L-glutamate + H(+) [RHEA:24793]
Step 5 of 9: imidazole glycerol-phosphate synthase (EC 4.3.2.10); glutaminase (EC 3.5.1.2). Genes: hisH (C3L50_11690, A0A2S5A921)
  5-[(5-phospho-1-deoxy-D-ribulos-1-ylimino)methylamino]-1-(5-phospho-beta-D-ribosyl)imidazole-4-carboxamide + L-glutamine = D-erythro-1-(imidazol-4-yl)glycerol 3-phosphate + 5-amino-1-(5-phospho-beta-D-ribosyl)imidazole-4-carboxamide + L-glutamate + H(+) [RHEA:24793]
  L-glutamine + H2O = L-glutamate + NH4(+) [RHEA:15889]
Step 6 of 9: imidazoleglycerol-phosphate dehydratase (EC 4.2.1.19); histidinol-phosphatase (EC 3.1.3.15). Genes: hisB (C3L50_11685, A0A2S5A875)
  D-erythro-1-(imidazol-4-yl)glycerol 3-phosphate = 3-(imidazol-4-yl)-2-oxopropyl phosphate + H2O [RHEA:11040]
  L-histidinol phosphate + H2O = L-histidinol + phosphate [RHEA:14465]
Step 7 of 9: histidinol-phosphate transaminase (EC 2.6.1.9). Genes: hisC (C3L50_11675, A0A2S5A8C8)
  L-histidinol phosphate + 2-oxoglutarate = 3-(imidazol-4-yl)-2-oxopropyl phosphate + L-glutamate [RHEA:23744]
Step 9 of 9: histidinol dehydrogenase (EC 1.1.1.23). Genes: hisD (C3L50_11670, A0A2S5A8A4)
  L-histidinol + 2 NAD(+) + H2O = L-histidine + 2 NADH + 3 H(+) [RHEA:20641]
